Protein biosynthesis > ribosome biogenesis > small ribosomal subunit (SSU) > SSU proteome > component RPS4
Elaeis guineensis, MapMan bin assignment (PLAZA 5.0)

Identifier: 17.1.3.1.5
Parent bin: Protein biosynthesis > ribosome biogenesis > small ribosomal subunit (SSU) > SSU proteome

Genes assigned to this bin (3):
- p5.00_sc00024_p0002
- p5.00_sc00507_p0003
- p5.00_sc00070_p0108
